A KEGG organism pathway
Organism: Ornithinimicrobium pulveris Y1847
The steps and any description are KEGG's general ones. This genome's genes are matched to them by orthology.
Only part of this genome's gene assignments is listed here.

[Reaction sequence 1 (genes listed for only part of it)]
1) beta-D-Glucose 6-phosphate => D-Glucono-1,5-lactone 6-phosphate. Reaction R02736 or R10907.
2) D-Glucono-1,5-lactone 6-phosphate => 6-Phospho-D-gluconate. Reaction R02035.
3) 6-Phospho-D-gluconate => D-Ribulose 5-phosphate. 6-Phospho-D-gluconate + NADP+ <=> D-Ribulose 5-phosphate + CO2 + NADPH + H+ (R01528, EC 1.1.1.44). Catalysed by 6-phosphogluconate dehydrogenase: gnd (ACQBAT_00015). Alternatively: 6-Phospho-D-gluconate + NAD+ <=> D-Ribulose 5-phosphate + CO2 + NADH + H+ (R10221, EC 1.1.1.343). Catalysed by 6-phosphogluconate dehydrogenase: gnd.

[Further reactions]
- alpha-D-Ribose 1-phosphate <=> D-Ribose 5-phosphate (R01057, EC 5.4.2.2). Catalysed by phosphoglucomutase: pgm (ACQBAT_03610).

Name of this pathway: Pentose phosphate pathway - Ornithinimicrobium pulveris Y1847
KEGG pathway opu00030
Class: Metabolism > Carbohydrate metabolism
